Pathway: Fructose and mannose metabolism - Haloterrigena salifodinae
KEGG pathway hsal00051
Organism: Haloterrigena salifodinae (Prokaryotes > Archaea > Methanobacteriota > Haloterrigena)
Derived from the reference map by orthology, which does not show that the pathway is active here.
Class: Metabolism > Carbohydrate metabolism

## Reactions
  D-Mannose 6-phosphate <=> D-Mannose 1-phosphate (R01818, EC 5.4.2.8). Catalysed by phosphomannomutase / phosphoglucomutase: glmM (JMJ58_08895).
  D-Fructose => D-Fructose 6-phosphate. ATP + D-Fructose <=> ADP + D-Fructose 6-phosphate (R00760, EC 2.7.1.4). Catalysed by fructokinase: JMJ58_00450.
  D-Fructose 1,6-bisphosphate => D-Fructose 6-phosphate. D-Fructose 1,6-bisphosphate + H2O <=> D-Fructose 6-phosphate + Orthophosphate (R00762, EC 3.1.3.11). Catalysed by fructose-1,6-bisphosphatase I: JMJ58_02845.
  D-Fructose 1,6-bisphosphate <=> D-Glyceraldehyde 3-phosphate. D-Fructose 1,6-bisphosphate <=> Glycerone phosphate + D-Glyceraldehyde 3-phosphate (R01068, EC 4.1.2.13). Catalysed by fructose-bisphosphate aldolase, class I: JMJ58_02840; fructose-bisphosphate aldolase / 2-amino-3,7-dideoxy-D-threo-hept-6-ulosonate synthase: JMJ58_04710.
  D-Glyceraldehyde 3-phosphate <=> Glycerone phosphate (R01015, EC 5.3.1.1). Catalysed by triosephosphate isomerase (TIM): tpiA (JMJ58_19870).
  D-Fructose => D-Fructose 1-phosphate. ATP + D-Fructose <=> ADP + D-Fructose 1-phosphate (R00866, EC 2.7.1.3). Catalysed by ketohexokinase: JMJ58_12345.
  D-Fructose 1-phosphate <=> Glycerone phosphate + D-Glyceraldehyde (R02568, EC 4.1.2.13). Catalysed by fructose-bisphosphate aldolase, class I: JMJ58_02840; fructose-bisphosphate aldolase / 2-amino-3,7-dideoxy-D-threo-hept-6-ulosonate synthase: JMJ58_04710.
  D-Fructose 1-phosphate => D-Fructose 1,6-bisphosphate. ATP + D-Fructose 1-phosphate <=> ADP + D-Fructose 1,6-bisphosphate (R13203, EC 2.7.1.56). Catalysed by 1-phosphofructokinase: JMJ58_14680.
  D-Fructose => D-Fructose 1-phosphate. Protein N(pi)-phospho-L-histidine + D-Fructose <=> Protein histidine + D-Fructose 1-phosphate (R03232, EC 2.7.1.202). Catalysed by fructose PTS system EIIA component: JMJ58_14690; fructose PTS system EIIB component: JMJ58_14705; fructose PTS system EIIBC or EIIC component: JMJ58_14685.
  1,4-beta-D-Mannan => D-Mannose. 1,4-beta-D-Mannan + (n-1) H2O <=> n D-Mannose (R01332, EC 3.2.1.78). Catalysed by mannan endo-1,4-beta-mannosidase: JMJ58_21220.
  Fructan => D-Fructose. Fructan(n+1) + H2O <=> D-Fructose + Fructan(n) (R00879, EC 3.2.1.80). Catalysed by fructan beta-fructosidase: JMJ58_21405.
  L-Rhamnonate => 2-Dehydro-3-deoxy-L-rhamnonate. L-Rhamnonate <=> 2-Dehydro-3-deoxy-L-rhamnonate + H2O (R03774, EC 4.2.1.90). Catalysed by L-rhamnonate dehydratase: JMJ58_22850.
  L-Sorbose => D-Sorbitol. D-Sorbitol + FAD <=> FADH2 + L-Sorbose (R02925, EC 1.1.99.21). Catalysed by D-sorbitol/glycerol dehydrogenase (acceptor) large subunit: JMJ58_23290.
  D-Sorbitol <=> D-Fructose. D-Sorbitol + NAD+ <=> D-Fructose + NADH + H+ (R00875, EC 1.1.1.14). Catalysed by L-iditol 2-dehydrogenase: JMJ58_22830, JMJ58_23370.
